Pathway: Bacterial secretion system - Chromobacterium violaceum
KEGG pathway cvi03070
Organism: Chromobacterium violaceum (Prokaryotes > Bacteria > Betaproteobacteria > Chromobacterium)
Projected from a reference pathway through KEGG orthologs, so not all of it need apply to this organism.
Class: Environmental Information Processing > Membrane transport

Gram-negative bacteria secrete a wide range of proteins whose functions include biogenesis of organelles, such as pilli and flagella, nutrient acquisition, virulence, and efflux of drugs and other toxins. Six distinct secretion systems have been shown to mediate protein export through the inner and outer membranes of Gram-negative bacteria. These pathways are highly conserved throughout the Gram-negative bacterial species. In Gram-positive bacteria, secreted proteins are commonly translocated across the single membrane by the Sec pathway or the two-arginine (Tat) pathway.

## Genes
- CV_0016: probable vgr related protein [K11904]
- CV_0023: probable vgr related protein [K11904]
- hlyB (CV_0513): hemolysin B [K11004]
- CV_0514: probable HlyD family secretion protein [K11003]
- tatA (CV_0623): Sec-independent protein translocase protein TatA [K03116]
- tatB (CV_0624): Sec-independent protein translocase protein TatB [K03117]
- tatC (CV_0625): Sec-independent protein translocase protein TatC [K03118]
- secG (CV_0940): protein-export integral membrane protein [K03075]
- secB (CV_1127): protein-export protein [K03071]
- CV_1233: probable vgr-related protein [K11904]
- secF (CV_1344): protein-export membrane protein SecF [K03074]
- secD (CV_1345): protein-export membrane protein secD [K03072]
- CV_1346: probable transmembrane protein [K03210]
- CV_1432: probable vgr-related protein [K11904]
- shlB (CV_1917): hemolysin activator protein [K11017]
- CV_1918: probable hemolysin [K11016]
- prgI (CV_2422): cell invasion protein - cytoplasmic [K03221]
- ssaG (CV_2585): secretion system apparatus [K03221]
- ssaJ (CV_2588): type III secretion system apparatus lipoprotein [K03222]
- escC (CV_2597): type III secretion system EscC protein [K03219]
- escV (CV_2602): type III secretion system EscV protein [K03230]
- CV_2603: probable type III secretion system ATP synthase [K03224; EC 7.4.2.8]
- pscQ (CV_2606): translocation protein in type III secretion [K03225]
- escR (CV_2607): type III secretion system EscR protein [K03226]
- escS (CV_2608): type III secretion apparatus protein EscS [K03227]
- escT (CV_2609): type III secretion system EscT protein [K03228]
- escU (CV_2610): type III secretion system EscU protein [K03229]
- spaO (CV_2625): surface presentation of antigens; secretory proteins [K03225]
- invA (CV_2630): invasion protein [K03230]
- CV_3806: probable general secretion pathway protein L [K02461]
- gspK (CV_3807): general secretory pathway protein K [K02460]
- CV_3808: conserved hypothetical protein [K02459]
- gspI (CV_3809): general secretion pathway protein I [K02458]
- gspH (CV_3810): general secretory pathway protein H [K02457]
- hofG (CV_3811): general secretion pathway protein G [K02456]
- hofF (CV_3812): general secretion pathway protein F [K02455]
- CV_3813: probable type II secretion system protein [K02454; EC 7.4.2.8]
- CV_3814: probable type II secretion system protein [K02453]
- ffh (CV_3833): signal recognition particle protein [K03106; EC 3.6.5.4]
- natC (CV_3925): periplasmic type I secretion system [K12340]
- CV_3965: probable ClpA/B-type chaperone [K11907]
- CV_3975: probable vgr related protein [K11904]
- CV_3977: conserved hypothetical protein [K11903]
- CV_3980: conserved hypothetical protein [K11891]
- CV_3982: conserved hypothetical protein [K11906]
- CV_3984: conserved hypothetical protein [K11892]
- CV_3986: probable vgr related protein [K11904]
- secY (CV_4166): preprotein translocase secY subunit [K03076]
- secE (CV_4199): preprotein translocase transmembrane,secE subunit [K03073]
- ftsY (CV_4203): cell division protein FtsY [K03110]
- secA (CV_4281): preprotein translocase secA subunit [K03070; EC 7.4.2.8]
- yidC (CV_4404): integral membrane protein, 60 kDa [K03217]

## Compounds on the reference map, across all species
ATP
